Organism: Muricoccus nepalensis. Proteins placed by automatic annotation (unreviewed entries).

Member: glucose-6-phosphate isomerase (EC 5.3.1.9). Genes: pgi (EAH89_08995, A0A502G8Y4)
  alpha-D-glucose 6-phosphate = beta-D-fructose 6-phosphate [RHEA:11816]
Member: triose-phosphate isomerase (EC 5.3.1.1). Genes: tpiA (EAH89_01290, A0A502GI25)
  D-glyceraldehyde 3-phosphate = dihydroxyacetone phosphate [RHEA:18585]
Member: phosphoenolpyruvate carboxykinase (ATP) (EC 4.1.1.49). Genes: pckA (EAH89_16070, A0A502FVM9)
  oxaloacetate + ATP = phosphoenolpyruvate + ADP + CO2 [RHEA:18617]

Pathway: gluconeogenesis (carbohydrate biosynthesis) in Muricoccus nepalensis.
